Carnitine biosynthesis in Oreochromis niloticus

Class: Amine and polyamine biosynthesis. Proteins placed by automatic annotation (unreviewed entries).

Member: trimethyllysine dioxygenase (EC 1.14.11.8). Genes: tmlhe (I3J090)
  N(6),N(6),N(6)-trimethyl-L-lysine + 2-oxoglutarate + O2 = (3S)-3-hydroxy-N(6),N(6),N(6)-trimethyl-L-lysine + succinate + CO2 [RHEA:14181]
Member: gamma-butyrobetaine dioxygenase (EC 1.14.11.1). Genes: bbox1 (I3JET2)
  4-(trimethylamino)butanoate + 2-oxoglutarate + O2 = carnitine + succinate + CO2 [RHEA:24028]
